gene31150-v1.0-hybrid targets
Fragaria vesca, PlantRegMap

Method: promoter motif matches that lie in conserved elements or pass the FunTFBS conservation filter

Targets with a functional binding site (FunTFBS) (17):
gene03561-v1.0-hybrid, gene05165-v1.0-hybrid, gene06655-v1.0-hybrid, gene07075-v1.0-hybrid, gene08199-v1.0-hybrid, gene08378-v1.0-hybrid, gene08383-v1.0-hybrid, gene09573-v1.0-hybrid, gene21296-v1.0-hybrid, gene21297-v1.0-hybrid, gene22847-v1.0-hybrid, gene23561-v1.0-hybrid, gene23805-v1.0-hybrid, gene24637-v1.0-hybrid, gene27065-v1.0-hybrid, gene31779-v1.0-hybrid, gene31780-v1.0-hybrid

Targets with a motif in a conserved element (103):
gene00416-v1.0-hybrid gene00676-v1.0-hybrid gene00692-v1.0-hybrid gene00700-v1.0-hybrid gene00899-v1.0-hybrid gene01456-v1.0-hybrid gene01689-v1.0-hybrid gene02212-v1.0-hybrid gene02464-v1.0-hybrid gene02497-v1.0-hybrid gene02558-v1.0-hybrid gene02575-v1.0-hybrid gene02685-v1.0-hybrid gene04328-v1.0-hybrid gene04400-v1.0-hybrid gene04430-v1.0-hybrid gene04494-v1.0-hybrid gene05566-v1.0-hybrid gene05567-v1.0-hybrid gene06116-v1.0-hybrid gene07503-v1.0-hybrid gene07926-v1.0-hybrid gene07945-v1.0-hybrid gene08162-v1.0-hybrid gene08718-v1.0-hybrid
gene08769-v1.0-hybrid gene08780-v1.0-hybrid gene09355-v1.0-hybrid gene09425-v1.0-hybrid gene09435-v1.0-hybrid gene09436-v1.0-hybrid gene09635-v1.0-hybrid gene10967-v1.0-hybrid gene11227-v1.0-hybrid gene11378-v1.0-hybrid gene11733-v1.0-hybrid gene12115-v1.0-hybrid gene12231-v1.0-hybrid gene12345-v1.0-hybrid gene12578-v1.0-hybrid gene13155-v1.0-hybrid gene13156-v1.0-hybrid gene13276-v1.0-hybrid gene13299-v1.0-hybrid gene13300-v1.0-hybrid gene13462-v1.0-hybrid gene13516-v1.0-hybrid gene13592-v1.0-hybrid gene13627-v1.0-hybrid gene13850-v1.0-hybrid
gene13977-v1.0-hybrid gene14884-v1.0-hybrid gene15138-v1.0-hybrid gene15316-v1.0-hybrid gene16260-v1.0-hybrid gene16396-v1.0-hybrid gene16533-v1.0-hybrid gene16830-v1.0-hybrid gene16841-v1.0-hybrid gene17255-v1.0-hybrid gene17704-v1.0-hybrid gene18069-v1.0-hybrid gene18328-v1.0-hybrid gene18439-v1.0-hybrid gene18444-v1.0-hybrid gene18501-v1.0-hybrid gene18551-v1.0-hybrid gene18634-v1.0-hybrid gene19004-v1.0-hybrid gene20028-v1.0-hybrid gene20084-v1.0-hybrid gene20798-v1.0-hybrid gene21492-v1.0-hybrid gene21887-v1.0-hybrid gene22627-v1.0-hybrid
gene23039-v1.0-hybrid gene23066-v1.0-hybrid gene23306-v1.0-hybrid gene24921-v1.0-hybrid gene25426-v1.0-hybrid gene26135-v1.0-hybrid gene26136-v1.0-hybrid gene26179-v1.0-hybrid gene26190-v1.0-hybrid gene26665-v1.0-hybrid gene26666-v1.0-hybrid gene27196-v1.0-hybrid gene27752-v1.0-hybrid gene28394-v1.0-hybrid gene28458-v1.0-hybrid gene29558-v1.0-hybrid gene30041-v1.0-hybrid gene30156-v1.0-hybrid gene30157-v1.0-hybrid gene30236-v1.0-hybrid gene30520-v1.0-hybrid gene30829-v1.0-hybrid gene31042-v1.0-hybrid gene31884-v1.0-hybrid gene32394-v1.0-hybrid
gene32395-v1.0-hybrid gene33962-v1.0-hybrid gene34772-v1.0-hybrid
